Lipoprotein biosynthesis (signal peptide cleavage) in Bradyrhizobium cajani

Class: Protein modification. Proteins placed by automatic annotation (unreviewed entries).

Other members. Genes: lspA (GPL20_05570, A0A844T0A6)
